A KEGG organism pathway
Organism: Acinetobacter chinensis (Prokaryotes > Bacteria > other Gammaproteobacteria > Acinetobacter)
Derived from the reference map by orthology, which does not show that the pathway is active here.

[Reaction sequence 1]
Step 1: Catechol => cis,cis-Muconate. Catechol + Oxygen <=> cis,cis-Muconate (R00817, EC 1.13.11.1). Catalysed by catechol 1,2-dioxygenase: catA (CDG60_14330).
Step 2: cis,cis-Muconate <=> (S)-5-Oxo-2,5-dihydrofuran-2-acetate (R06989, EC 5.5.1.1). Catalysed by muconate cycloisomerase: CDG60_14350.
Step 3: (S)-5-Oxo-2,5-dihydrofuran-2-acetate <=> 2-Oxo-2,3-dihydrofuran-5-acetate (R06990, EC 5.3.3.4). Catalysed by muconolactone D-isomerase: catC (CDG60_14355).
Step 4: 2-Oxo-2,3-dihydrofuran-5-acetate => 3-Oxoadipate. 2-Oxo-2,3-dihydrofuran-5-acetate + H2O <=> 3-Oxoadipate (R02991, EC 3.1.1.24). Catalysed by 3-oxoadipate enol-lactonase: pcaD (CDG60_14375).

[Reaction sequence 2]
Step 1: Benzene => Phenol. Benzene + Oxygen + NADH + H+ <=> Phenol + NAD+ + H2O (R10042, EC 1.14.13.244). Catalysed by phenol/toluene 2-monooxygenase (NADH) P3/A3: CDG60_14310; phenol/toluene 2-monooxygenase (NADH) P1/A1: CDG60_14300; phenol/toluene 2-monooxygenase (NADH) P2/A2: CDG60_14305; phenol/toluene 2-monooxygenase (NADH) P4/A4: CDG60_14315; phenol/toluene 2-monooxygenase (NADH) P5/A5: CDG60_14320; phenol/toluene 2-monooxygenase (NADH) P0/A0: CDG60_14295.
Step 2: Phenol => Catechol. Phenol + Oxygen + NADH + H+ <=> Catechol + NAD+ + H2O (R10043, EC 1.14.13.244). Catalysed by phenol/toluene 2-monooxygenase (NADH) P3/A3: CDG60_14310; phenol/toluene 2-monooxygenase (NADH) P1/A1: CDG60_14300; phenol/toluene 2-monooxygenase (NADH) P2/A2: CDG60_14305; phenol/toluene 2-monooxygenase (NADH) P4/A4: CDG60_14315; phenol/toluene 2-monooxygenase (NADH) P5/A5: CDG60_14320; phenol/toluene 2-monooxygenase (NADH) P0/A0: CDG60_14295.

[Further reactions]
- Cyclohexane-1-carboxylate => trans-4-Hydroxycyclohexanecarboxylate. Cyclohexane-1-carboxylate + 2 Reduced ferredoxin + Oxygen + 2 H+ <=> trans-4-Hydroxycyclohexanecarboxylate + 2 Oxidized ferredoxin + H2O (R13327, EC 1.14.15.40). Catalysed by 3-phenylpropionate/trans-cinnamate dioxygenase ferredoxin reductase component: CDG60_03015; ferredoxin, 2Fe-2S: fdx (CDG60_10095).
- 2-Hydroxymuconate semialdehyde => 2-Hydroxy-2,4-pentadienoate. 2-Hydroxy-2,4-pentadienoate + Formate <=> 2-Hydroxymuconate semialdehyde + H2O (R02604, EC 3.7.1.9). Catalysed by 2-hydroxymuconate-semialdehyde hydrolase: CDG60_02975.
- 2-Hydroxy-2,4-pentadienoate => 4-Hydroxy-2-oxopentanoate. 2-Hydroxy-2,4-pentadienoate + H2O <=> 4-Hydroxy-2-oxopentanoate (R02601, EC 4.2.1.80). Catalysed by 2-keto-4-pentenoate hydratase: CDG60_02955.
- 4-Hydroxy-2-oxopentanoate => Acetaldehyde + Pyruvate. Acetaldehyde + Pyruvate <=> 4-Hydroxy-2-oxopentanoate (R00750, EC 4.1.3.39). Catalysed by 4-hydroxy-2-oxovalerate/4-hydroxy-2-oxohexanoate aldolase: dmpG (CDG60_02965).
- Acetaldehyde <=> Acetyl-CoA. Acetaldehyde + CoA + NAD+ <=> Acetyl-CoA + NADH + H+ (R00228, EC 1.2.1.10). Catalysed by acetaldehyde/propanal dehydrogenase: CDG60_02960.
- 3-Oxoadipate => 3-Oxoadipyl-CoA. Succinyl-CoA + 3-Oxoadipate <=> Succinate + 3-Oxoadipyl-CoA (R02990, EC 2.8.3.6). Catalysed by 3-oxoadipate CoA-transferase, alpha subunit: CDG60_14360; 3-oxoadipate CoA-transferase, beta subunit: CDG60_14365.
- 3-Oxoadipyl-CoA => Succinyl-CoA + Acetyl-CoA. Succinyl-CoA + Acetyl-CoA <=> CoA + 3-Oxoadipyl-CoA (R00829, EC 2.3.1.16, 2.3.1.174). Catalysed by acetyl-CoA acyltransferase: fadA (CDG60_02355), fadI (CDG60_11040); 3-oxoadipyl-CoA thiolase: pcaF (CDG60_14370).
- 3-Hydroxypimeloyl-CoA => 3-Oxopimeloyl-CoA. 3-Hydroxypimeloyl-CoA + NAD+ <=> 3-Oxopimeloyl-CoA + NADH + H+ (R05305, EC 1.1.1.35). Catalysed by 3-hydroxyacyl-CoA dehydrogenase / enoyl-CoA hydratase / 3-hydroxybutyryl-CoA epimerase: CDG60_04295; 3-hydroxyacyl-CoA dehydrogenase / enoyl-CoA hydratase / 3-hydroxybutyryl-CoA epimerase / enoyl-CoA isomerase: fadB (CDG60_02360).
- 3-Oxopimeloyl-CoA => Glutaryl-CoA. 3-Oxopimeloyl-CoA + CoA <=> Glutaryl-CoA + Acetyl-CoA (R05586, EC 2.3.1.16). Catalysed by acetyl-CoA acyltransferase: fadA, fadI.
- Glutaryl-CoA => Crotonoyl-CoA. Glutaryl-CoA + Electron-transferring flavoprotein <=> Crotonoyl-CoA + Reduced electron-transferring flavoprotein + CO2 (R02488, EC 1.3.8.6). Catalysed by glutaryl-CoA dehydrogenase: CDG60_08060.
- Crotonoyl-CoA => (S)-3-Hydroxybutanoyl-CoA. (S)-3-Hydroxybutanoyl-CoA <=> Crotonoyl-CoA + H2O (R03026, EC 4.2.1.17). Catalysed by 3-hydroxyacyl-CoA dehydrogenase / enoyl-CoA hydratase / 3-hydroxybutyryl-CoA epimerase: CDG60_04295; 3-hydroxyacyl-CoA dehydrogenase / enoyl-CoA hydratase / 3-hydroxybutyryl-CoA epimerase / enoyl-CoA isomerase: fadB.
- Acetoacetyl-CoA => Acetyl-CoA. 2 Acetyl-CoA <=> CoA + Acetoacetyl-CoA (R00238, EC 2.3.1.16, 2.3.1.9). Catalysed by acetyl-CoA C-acetyltransferase: CDG60_04300, CDG60_04355, CDG60_10855, CDG60_11500; acetyl-CoA acyltransferase: fadA, fadI.

This pathway is Benzoate degradation - Acinetobacter chinensis.
KEGG pathway achi00362
Class: Metabolism > Xenobiotics biodegradation and metabolism

[Modules complete in this genome]
- Benzene degradation, benzene => catechol (M00548)
- Catechol ortho-cleavage, catechol => 3-oxoadipate (M00568)
